Organism: Zea mays
Source: MapMan bin assignment (MapMan store resource 537)

Genes assigned to this bin (2):
- LOC100502422 (uncharacterized LOC100502422)
- LOC100191560 (ftsH6-Zea mays FtsH protease)

MapMan bin: Protein homeostasis > proteolysis > metallopeptidase activities > FtsH endopeptidase activities > FtsH plastidial protease complexes > component FtsH1/2/5/6/8
Identifier: 19.4.5.8.2.1
Parent bin: Protein homeostasis > proteolysis > metallopeptidase activities > FtsH endopeptidase activities > FtsH plastidial protease complexes
